Thiamine diphosphate biosynthesis in Octadecabacter arcticus 238

Class: Cofactor biosynthesis. Proteins placed by automatic annotation (unreviewed entries).

Sub-pathway: 4-methyl-5-(2-phosphoethyl)-thiazole from 5-(2-hydroxyethyl)-4-methylthiazole
Step 1 of 1: hydroxyethylthiazole kinase (EC 2.7.1.50). Genes: thiM (OA238_c15910, M9RIV3)
  5-(2-hydroxyethyl)-4-methylthiazole + ATP = 4-methyl-5-(2-phosphooxyethyl)-thiazole + ADP + H(+) [RHEA:24212]

Sub-pathway: thiamine phosphate from 4-amino-2-methyl-5-diphosphomethylpyrimidine and 4-methyl-5-(2-phosphoethyl)-thiazole
Step 1 of 1: thiamine phosphate synthase (EC 2.5.1.3). Genes: thiE2 (OA238_c18410, M9RQB5)
  4-methyl-5-(2-phosphooxyethyl)-thiazole + 4-amino-2-methyl-5-(diphosphooxymethyl)pyrimidine + H(+) = thiamine phosphate + diphosphate [RHEA:22328]
  2-[(2R,5Z)-2-carboxy-4-methylthiazol-5(2H)-ylidene]ethyl phosphate + 4-amino-2-methyl-5-(diphosphooxymethyl)pyrimidine + 2 H(+) = thiamine phosphate + CO2 + diphosphate [RHEA:47844]
  2-(2-carboxy-4-methylthiazol-5-yl)ethyl phosphate + 4-amino-2-methyl-5-(diphosphooxymethyl)pyrimidine + 2 H(+) = thiamine phosphate + CO2 + diphosphate [RHEA:47848]
Step 1 of 1: thiamine phosphate synthase (EC 2.5.1.3). Genes: thiE1 (OA238_c15920, M9RGH0), thiE3 (OA238_c39780, M9RMU1)
  2-(2-carboxy-4-methylthiazol-5-yl)ethyl phosphate + 4-amino-2-methyl-5-(diphosphooxymethyl)pyrimidine + 2 H(+) = thiamine phosphate + CO2 + diphosphate [RHEA:47848]
  2-[(2R,5Z)-2-carboxy-4-methylthiazol-5(2H)-ylidene]ethyl phosphate + 4-amino-2-methyl-5-(diphosphooxymethyl)pyrimidine + 2 H(+) = thiamine phosphate + CO2 + diphosphate [RHEA:47844]
  4-methyl-5-(2-phosphooxyethyl)-thiazole + 4-amino-2-methyl-5-(diphosphooxymethyl)pyrimidine + H(+) = thiamine phosphate + diphosphate [RHEA:22328]

Not placed at a step:
Member: thiazole synthase (EC 2.8.1.10). Genes: thiG1 (OA238_c18420, M9RNI2), thiG2 (OA238_c39770, M9RQB8)
  [ThiS sulfur-carrier protein]-C-terminal-Gly-aminoethanethioate + 2-iminoacetate + 1-deoxy-D-xylulose 5-phosphate = [ThiS sulfur-carrier protein]-C-terminal Gly-Gly + 2-[(2R,5Z)-2-carboxy-4-methylthiazol-5(2H)-ylidene]ethyl phosphate + 2 H2O + H(+) [RHEA:26297]
Member: aminopyrimidine aminohydrolase (EC 3.5.99.2). Genes: OA238_c15950 (M9RHQ5), OA238_c39830 (M9RMV0), OA238_c39810 (M9RP05), OA238_c18360 (M9RQA3)
  4-amino-5-aminomethyl-2-methylpyrimidine + H2O = 4-amino-5-hydroxymethyl-2-methylpyrimidine + NH4(+) [RHEA:31799]
  thiamine + H2O = 5-(2-hydroxyethyl)-4-methylthiazole + 4-amino-5-hydroxymethyl-2-methylpyrimidine + H(+) [RHEA:17509]
Other members. Genes: thiD1 (OA238_c18450, M9RHC2), thiD2 (OA238_c15930, M9RPJ2), thiD (OA238_c39740, M9RVR9)
